Organism: Streptomyces acidicola. Proteins placed by automatic annotation (unreviewed entries).

Sub-pathway: 4-amino-2-methyl-5-diphosphomethylpyrimidine from 5-amino-1-(5-phospho-D-ribosyl)imidazole
Step 2 of 3: hydroxymethylpyrimidine kinase (EC 2.7.1.49); phosphooxymethylpyrimidine kinase (EC 2.7.4.7). Genes: thiD (FPZ41_13145, A0A5N8WSE7)
  4-amino-5-hydroxymethyl-2-methylpyrimidine + ATP = 4-amino-2-methyl-5-(phosphooxymethyl)pyrimidine + ADP + H(+) [RHEA:23096]
  4-amino-2-methyl-5-(phosphooxymethyl)pyrimidine + ATP = 4-amino-2-methyl-5-(diphosphooxymethyl)pyrimidine + ADP [RHEA:19893]

Sub-pathway: thiamine phosphate from 4-amino-2-methyl-5-diphosphomethylpyrimidine and 4-methyl-5-(2-phosphoethyl)-thiazole
Step 1 of 1: thiamine phosphate synthase (EC 2.5.1.3). Genes: thiE (FPZ41_24375, A0A5N8WZ97)
  2-(2-carboxy-4-methylthiazol-5-yl)ethyl phosphate + 4-amino-2-methyl-5-(diphosphooxymethyl)pyrimidine + 2 H(+) = thiamine phosphate + CO2 + diphosphate [RHEA:47848]
  2-[(2R,5Z)-2-carboxy-4-methylthiazol-5(2H)-ylidene]ethyl phosphate + 4-amino-2-methyl-5-(diphosphooxymethyl)pyrimidine + 2 H(+) = thiamine phosphate + CO2 + diphosphate [RHEA:47844]
  4-methyl-5-(2-phosphooxyethyl)-thiazole + 4-amino-2-methyl-5-(diphosphooxymethyl)pyrimidine + H(+) = thiamine phosphate + diphosphate [RHEA:22328]

Sub-pathway: thiamine diphosphate from thiamine phosphate
Step 1 of 1: thiamine-phosphate kinase (EC 2.7.4.16). Genes: thiL (FPZ41_13150, A0A5N8WQF0)
  thiamine phosphate + ATP = thiamine diphosphate + ADP [RHEA:15913]

Not placed at a step:
Member: glycine oxidase (EC 1.4.3.19). Genes: thiO (FPZ41_24355, A0A5N8WVT9)
  glycine + O2 + H2O = glyoxylate + H2O2 + NH4(+) [RHEA:11532]
Member: phosphomethylpyrimidine synthase (EC 4.1.99.17). Genes: thiC (FPZ41_07690, A0A5N8WLZ4)
  5-amino-1-(5-phospho-beta-D-ribosyl)imidazole + S-adenosyl-L-methionine = 4-amino-2-methyl-5-(phosphooxymethyl)pyrimidine + CO + 5'-deoxyadenosine + formate + L-methionine + 3 H(+) [RHEA:24840]
Member: thiazole synthase (EC 2.8.1.10). Genes: thiG (FPZ41_24345, A0A5N8WW59)
  [ThiS sulfur-carrier protein]-C-terminal-Gly-aminoethanethioate + 2-iminoacetate + 1-deoxy-D-xylulose 5-phosphate = [ThiS sulfur-carrier protein]-C-terminal Gly-Gly + 2-[(2R,5Z)-2-carboxy-4-methylthiazol-5(2H)-ylidene]ethyl phosphate + 2 H2O + H(+) [RHEA:26297]

Pathway: thiamine diphosphate biosynthesis (cofactor biosynthesis) in Streptomyces acidicola.
